EMBL GEMs Vibrio scophthalmi VS 12: Mannan Metabolism
Organism: Vibrio scophthalmi VS 12
3 reactions and 1 gene.
The model file names no subsystems; reactions are grouped by the subsystem or pathway that their identifiers have in BiGG, VMH, KEGG or MetaCyc, so a group may be only a fragment of its pathway.

reaction | equation | compartment | EC | gene rule | PMID
MANA3: Mannase | H2O + Mannotetraose → D-Mannose + Mannotriose (beta-1,4) | cytosol | - | WP_065430219.1 | -
MANA2: Mannase | H2O + Mannotriose (beta-1,4) → D-Mannose + Mannobiose (beta-1,4) | cytosol | - | WP_065430219.1 | -
MANA1: Mannase | H2O + Mannobiose (beta-1,4) → 2 D-Mannose | cytosol | - | WP_065430219.1 | -